Lipoprotein biosynthesis (signal peptide cleavage) in Amycolatopsis eburnea

Class: Protein modification. Proteins placed by automatic annotation (unreviewed entries).

Other members. Genes: lspA (EIY87_24555, A0A3R9EQV8)
